Type III secretion system in Trueperella pyogenes TP6375

Genome GCF_000612055.1 (Actinomycetota); 2 of 37 orthologous groups present.

- MltE, Lytic murein transglycosylase or regulatory protein (may contain LysM/invasin domain), includes type III secretion system proteins IagB/IpgF/YsaH (COG0741): CQ11_RS01055 (WP_025295737.1, 430 aa)
- YopM, Type III secretion system effector YopM, contains leucine-rich repeats (COG4886): CQ11_RS10570 (WP_268744650.1, 1017 aa), CQ11_RS10830 (WP_080712419.1, 951 aa)
Not found in this genome: FlgN (COG3418), LcrH (COG6021), LcrQ (COG6030), SctA (COG6009), SctB (COG6010), SctD (COG6011), SctE (COG5613), SctF (COG6012), SctG (COG3126), SctI (COG6013), SctJ (COG4669), SctK (COG6014), SctL (COG1317), SctN (COG1157), SctO (COG6015), SctP (COG6016), SctQ (COG1886), SctR (COG4790), SctS (COG4794), SctT (COG4791), SctU (COG4792), SctV (COG4789), SctW (COG6017), SycN (COG6023), TyeA (COG6024), YlqH (COG2257), YopE (COG6025), YopH (COG5599), YopP (COG6026), YopR (COG6028), YopT (COG6029), YscB (COG6020), YscE (COG6019), YscG (COG6018), YscX (COG6022)
